One subsystem of EMBL GEMs Staphylococcus auricularis DSM 20609, a genome-scale metabolic model of Staphylococcus auricularis DSM 20609: 75 reactions and 26 genes.
The model file names no subsystems; reactions are grouped by the subsystem or pathway that their identifiers have in BiGG, VMH, KEGG or MetaCyc, so a group may be only a fragment of its pathway.

- (R)-3-Hydroxytetradecanoyl-[acyl-carrier protein] => H2O + Trans-Tetradec-2-enoyl-[acyl-carrier protein] in the cytosol. 3-hydroxyacyl-[acyl-carrier-protein] dehydratase (n-C14:0) (EC 4.2.1.59), encoded by fabZ [WP_059107882_1].
- H+ + NADH + Trans-Tetradec-2-enoyl-[acyl-carrier protein] => Myristoyl-ACP (n-C14:0ACP) + NAD+ in the cytosol. Enoyl-[acyl-carrier-protein] reductase (NADH) (n-C14:0) (EC 2.3.1.-), no gene assigned.
- H+ + Malonyl-[acyl-carrier protein] + Myristoyl-ACP (n-C14:0ACP) => 3-Oxohexadecanoyl-[acyl-carrier protein] + Acyl carrier protein + CO2 in the cytosol. 3-oxoacyl-[acyl-carrier-protein] synthase (n-C16:0) (EC 2.3.1.86), no gene assigned.
- 3-Oxohexadecanoyl-[acyl-carrier protein] + H+ + NADPH <=> R-3-hydroxypalmitoyl-[acyl-carrier protein] + NADP+ in the cytosol. 3-oxoacyl-[acyl-carrier-protein] reductase (n-C16:0) (EC 2.3.1.86), encoded by ymfI [WP_059106647_1] or I6G39_RS01075 [WP_059107850_1].
- R-3-hydroxypalmitoyl-[acyl-carrier protein] => H2O + Trans-Hexadec-2-enoyl-[acyl-carrier protein] in the cytosol. 3-hydroxyacyl-[acyl-carrier-protein] dehydratase (n-C16:0) (EC 4.2.1.59), encoded by fabZ [WP_059107882_1].
- H+ + NADH + Trans-Hexadec-2-enoyl-[acyl-carrier protein] => NAD+ + Palmitoyl-ACP (n-C16:0ACP) in the cytosol. Enoyl-[acyl-carrier-protein] reductase (NADH) (n-C16:0) (EC 1.3.1.9), no gene assigned.
- H+ + Malonyl-[acyl-carrier protein] + Palmitoyl-ACP (n-C16:0ACP) => 3-Oxooctadecanoyl-[acyl-carrier protein] + Acyl carrier protein + CO2 in the cytosol. 3-oxoacyl-[acyl-carrier-protein] synthase (n-C18:0) (EC 2.3.1.41), no gene assigned.
- 3-Oxooctadecanoyl-[acyl-carrier protein] + H+ + NADPH <=> (R)-3-Hydroxyoctadecanoyl-[acyl-carrier protein] + NADP+ in the cytosol. 3-oxoacyl-[acyl-carrier-protein] reductase (n-C18:0) (EC 1.1.1.100), encoded by ymfI [WP_059106647_1] or I6G39_RS01075 [WP_059107850_1].
- (R)-3-Hydroxyoctadecanoyl-[acyl-carrier protein] => H2O + Trans-octadec-2-enoyl-[acyl-carrier protein] in the cytosol. 3-hydroxyacyl-[acyl-carrier-protein] dehydratase (n-C18:0) (EC 4.2.1.61), encoded by fabZ [WP_059107882_1].
- H+ + NADPH + Trans-octadec-2-enoyl-[acyl-carrier protein] => NADP+ + Octadecanoyl-ACP (n-C18:0ACP) in the cytosol. Enoyl-[acyl-carrier-protein] reductase (NADPH) (n-C18:0) (EC 1.3.1.10), no gene assigned.
- Acyl carrier protein + ATP + Tetradecanoate (n-C14:0) => AMP + Myristoyl-ACP (n-C14:0ACP) + Diphosphate in the cytosol. Acyl-[acyl-carrier-protein] synthetase (n-C14:0) (EC 6.2.1.20), no gene assigned.
- Acyl carrier protein + ATP + Hexadecanoate (n-C16:0) => AMP + Palmitoyl-ACP (n-C16:0ACP) + Diphosphate in the cytosol. Acyl-[acyl-carrier-protein] synthetase  (n-C16:0) (EC 6.2.1.20), no gene assigned.
- Acyl carrier protein + ATP + Hexadecenoate (n-C16:1) => AMP + Cis-hexadec-9-enoyl-[acyl-carrier protein] (n-C16:1) + Diphosphate in the cytosol. Acyl-[acyl-carrier-protein] synthetase  (n-C16:1), no gene assigned.
- Acyl carrier protein + ATP + Octadecenoate (n-C18:1) => AMP + Cis-octadec-11-enoyl-[acyl-carrier protein] (n-C18:1) + Diphosphate in the cytosol. Acyl-[acyl-carrier-protein] synthetase  (n-C18:1), no gene assigned.
- Acyl carrier protein + ATP + Octadecanoate (n-C18:0) => AMP + Octadecanoyl-ACP (n-C18:0ACP) + Diphosphate in the cytosol. Acyl-[acyl-carrier-protein] synthetase  (n-C18:0) (EC 6.2.1.20), no gene assigned.
- Acyl carrier protein + ATP + Dodecanoate (n-C12:0) => AMP + Dodecanoyl-ACP (n-C12:0ACP) + Diphosphate in the cytosol. Acyl-[acyl-carrier-protein] synthetase  (n-C12:0) (EC 6.2.1.), no gene assigned.
- Acetoacetyl-ACP + H+ + NADPH <=> (3R)-3-Hydroxyacyl-[acyl-carrier protein] + NADP+ in the cytosol. 3-oxoacyl-[acyl-carrier-protein] reductase (n-C4:0) (EC 1.1.1.100), encoded by ymfI [WP_059106647_1] or I6G39_RS01075 [WP_059107850_1].
- (3R)-3-Hydroxyacyl-[acyl-carrier protein] => But-2-enoyl-[acyl-carrier protein] + H2O in the cytosol. 3-hydroxyacyl-[acyl-carrier-protein] dehydratase (n-C4:0) (EC 4.2.1.58), encoded by fabZ [WP_059107882_1].
- But-2-enoyl-[acyl-carrier protein] + H+ + NADPH => Butyryl-ACP (n-C4:0ACP) + NADP+ in the cytosol. Enoyl-[acyl-carrier-protein] reductase (NADPH) (n-C4:0) (EC 2.3.1.86), no gene assigned.
- Butyryl-ACP (n-C4:0ACP) + H+ + Malonyl-[acyl-carrier protein] => 3-Oxohexanoyl-[acyl-carrier protein] + Acyl carrier protein + CO2 in the cytosol. 3-oxoacyl-[acyl-carrier-protein] synthase (n-C6:0) (EC 2.3.1.86), no gene assigned.
- 3-Oxohexanoyl-[acyl-carrier protein] + H+ + NADPH <=> (R)-3-Hydroxyhexanoyl-[acyl-carrier protein] + NADP+ in the cytosol. 3-oxoacyl-[acyl-carrier-protein] reductase (n-C6:0) (EC 2.3.1.86), encoded by ymfI [WP_059106647_1] or I6G39_RS01075 [WP_059107850_1].
- (R)-3-Hydroxyhexanoyl-[acyl-carrier protein] => H2O + Trans-Hex-2-enoyl-[acyl-carrier protein] in the cytosol. 3-hydroxyacyl-[acyl-carrier-protein] dehydratase (n-C6:0) (EC 4.2.1.59), encoded by fabZ [WP_059107882_1].
- H+ + NADPH + Trans-Hex-2-enoyl-[acyl-carrier protein] => Hexanoyl-ACP (n-C6:0ACP) + NADP+ in the cytosol. Enoyl-[acyl-carrier-protein] reductase (NADPH) (n-C6:0) (EC 2.3.1.86), no gene assigned.
- H+ + Hexanoyl-ACP (n-C6:0ACP) + Malonyl-[acyl-carrier protein] => 3-Oxooctanoyl-[acyl-carrier protein] + Acyl carrier protein + CO2 in the cytosol. 3-oxoacyl-[acyl-carrier-protein] synthase (n-C8:0) (EC 2.3.1.86), no gene assigned.
- 3-Oxooctanoyl-[acyl-carrier protein] + H+ + NADPH <=> (R)-3-Hydroxyoctanoyl-[acyl-carrier protein] + NADP+ in the cytosol. 3-oxoacyl-[acyl-carrier-protein] reductase (n-C8:0) (EC 2.3.1.86), encoded by ymfI [WP_059106647_1] or I6G39_RS01075 [WP_059107850_1].
- (R)-3-Hydroxyoctanoyl-[acyl-carrier protein] => H2O + Trans-Oct-2-enoyl-[acyl-carrier protein] in the cytosol. 3-hydroxyacyl-[acyl-carrier-protein] dehydratase (n-C8:0) (EC 4.2.1.59), encoded by fabZ [WP_059107882_1].
- H+ + NADH + Trans-Oct-2-enoyl-[acyl-carrier protein] => NAD+ + Octanoyl-ACP (n-C8:0ACP) in the cytosol. Enoyl-[acyl-carrier-protein] reductase (NADH) (n-C8:0) (EC 2.3.1.-), no gene assigned.
- H+ + Malonyl-[acyl-carrier protein] + Octanoyl-ACP (n-C8:0ACP) => 3-Oxodecanoyl-[acyl-carrier protein] + Acyl carrier protein + CO2 in the cytosol. 3-oxoacyl-[acyl-carrier-protein] synthase (n-C10:0) (EC 2.3.1.86), no gene assigned.
- 3-Oxodecanoyl-[acyl-carrier protein] + H+ + NADPH <=> (R)-3-Hydroxydecanoyl-[acyl-carrier protein] + NADP+ in the cytosol. 3-oxoacyl-[acyl-carrier-protein] reductase (n-C10:0) (EC 2.3.1.86), encoded by ymfI [WP_059106647_1] or I6G39_RS01075 [WP_059107850_1].
- (R)-3-Hydroxydecanoyl-[acyl-carrier protein] => H2O + Trans-Dec-2-enoyl-[acyl-carrier protein] in the cytosol. 3-hydroxyacyl-[acyl-carrier-protein] dehydratase (n-C10:0) (EC 4.2.1.59), encoded by fabZ [WP_059107882_1].
- H+ + NADPH + Trans-Dec-2-enoyl-[acyl-carrier protein] => Decanoyl-ACP (n-C10:0ACP) + NADP+ in the cytosol. Enoyl-[acyl-carrier-protein] reductase (NADPH) (n-C10:0) (EC 2.3.1.86), no gene assigned.
- Decanoyl-ACP (n-C10:0ACP) + H+ + Malonyl-[acyl-carrier protein] => 3-Oxododecanoyl-[acyl-carrier protein] + Acyl carrier protein + CO2 in the cytosol. 3-oxoacyl-[acyl-carrier-protein] synthase (n-C12:0) (EC 2.3.1.86), no gene assigned.
- 3-Oxododecanoyl-[acyl-carrier protein] + H+ + NADPH <=> (R)-3-Hydroxydodecanoyl-[acyl-carrier protein] + NADP+ in the cytosol. 3-oxoacyl-[acyl-carrier-protein] reductase (n-C12:0) (EC 2.3.1.86), encoded by ymfI [WP_059106647_1] or I6G39_RS01075 [WP_059107850_1].
- (R)-3-Hydroxydodecanoyl-[acyl-carrier protein] => H2O + Trans-Dodec-2-enoyl-[acyl-carrier protein] in the cytosol. 3-hydroxyacyl-[acyl-carrier-protein] dehydratase (n-C12:0) (EC 4.2.1.59), encoded by fabZ [WP_059107882_1].
- H+ + NADH + Trans-Dodec-2-enoyl-[acyl-carrier protein] => Dodecanoyl-ACP (n-C12:0ACP) + NAD+ in the cytosol. Enoyl-[acyl-carrier-protein] reductase (NADH) (n-C12:0) (EC 2.3.1.-), no gene assigned.
- H+ + Malonyl-[acyl-carrier protein] + Cis-tetradec-7-enoyl-[acyl-carrier protein] (n-C14:1) => 3-oxo-cis-palm-9-eoyl-[acyl-carrier protein] + Acyl carrier protein + CO2 in the cytosol. 3-oxoacyl-[acyl-carrier-protein] synthase (n-C16:1) (EC 2.3.1.41), no gene assigned.
- 3-oxo-cis-palm-9-eoyl-[acyl-carrier protein] + H+ + NADPH => (R)-3-hydroxy-cis-palm-9-eoyl-[acyl-carrier protein] + NADP+ in the cytosol. 3-oxoacyl-[acyl-carrier-protein] reductase (n-C16:1) (EC 1.1.1.100), encoded by ymfI [WP_059106647_1] or I6G39_RS01075 [WP_059107850_1].
- (R)-3-hydroxy-cis-palm-9-eoyl-[acyl-carrier protein] => H2O + Trans-3-cis-9-palmitoleoyl-[acyl-carrier protein] in the cytosol. 3-hydroxyacyl-[acyl-carrier-protein] dehydratase (n-C16:1) (EC 4.2.1.61), encoded by fabZ [WP_059107882_1].
- H+ + NADH + Trans-3-cis-9-palmitoleoyl-[acyl-carrier protein] => Cis-hexadec-9-enoyl-[acyl-carrier protein] (n-C16:1) + NAD+ in the cytosol. Enoyl-[acyl-carrier-protein] reductase (NADH) (n-C16:1) (EC 1.3.1.9), no gene assigned.
- 2 D-Alanine + ATP <=> ADP + D-Alanyl-D-alanine + H+ + Phosphate in the cytosol. D-alanine-D-alanine ligase (reversible) (EC 6.3.2.4), encoded by I6G39_RS03585 [WP_059107870_1].
- D-Alanyl-D-alanine + ATP + UDP-N-acetylmuramoyl-L-alanyl-D-gamma-glutamyl-meso-2,6-diaminopimelate => ADP + H+ + Phosphate + UDP-N-acetylmuramoyl-L-alanyl-D-glutamyl-meso-2,6-diaminopimeloyl-D-alanyl-D-alanine in the cytosol. UDP-N-acetylmuramoyl-L-alanyl-D-glutamyl-meso-2,6-diaminopimeloyl-D-alanyl-D-alanine synthetase (EC 6.3.2.10), encoded by I6G39_RS03590 [WP_059107869_1].
- Undecaprenyl phosphate + UDP-N-acetylmuramoyl-L-alanyl-D-glutamyl-meso-2,6-diaminopimeloyl-D-alanyl-D-alanine => Undecaprenyl-diphospho-N-acetylmuramoyl-L-alanyl-D-glutamyl-meso-2,6-diaminopimeloyl-D-alanyl-D-alanine + UMP in the cytosol. Phospho-N-acetylmuramoyl-pentapeptide-transferase (meso-2,6-diaminopimelate) (EC 2.7.8.13), encoded by mraY [WP_059106616_1].
- UDP-N-acetyl-D-glucosamine + Undecaprenyl-diphospho-N-acetylmuramoyl-L-alanyl-D-glutamyl-meso-2,6-diaminopimeloyl-D-alanyl-D-alanine => H+ + Undecaprenyl-diphospho-N-acetylmuramoyl-(N-acetylglucosamine)-L-ala-D-glu-meso-2,6-diaminopimeloyl-D-ala-D-ala + UDP in the cytosol. UDP-N-acetylglucosamine-N-acetylmuramyl-(pentapeptide)pyrophosphoryl-undecaprenol N-acetylglucosamine transferase (EC 2.4.1.227), encoded by I6G39_RS06415 [WP_059106801_1].
- Ethanolamine => Acetaldehyde + Ammonium in the cytosol. Ethanolamine ammonia-lyase (EC 4.3.1.7), no gene assigned.
- H2O + Palmitoyl-CoA (n-C16:0CoA) => CoA + H+ + Hexadecanoate (n-C16:0) in the cytosol. Fatty-acid-CoA thioesterase (hexadecanoate) (EC 3.1.2.22), encoded by I6G39_RS04130 [WP_059107807_1].
- ATP [cytosol] + CoA [cytosol] + H+ [periplasm] + Tetradecanoate (n-C14:0) [periplasm] => AMP [cytosol] + H+ [cytosol] + Diphosphate [cytosol] + Tetradecanoyl-CoA (n-C14:0CoA) [cytosol]. Fatty-acid-CoA ligase (tetradecanoate transport via vectoral Co-A coupling), no gene assigned.
- H2O + Tetradecanoyl-CoA (n-C14:0CoA) => CoA + H+ + Tetradecanoate (n-C14:0) in the cytosol. Fatty-acid-CoA thioesterase (tetradecanoate) (EC 3.1.2.2), encoded by I6G39_RS04130 [WP_059107807_1].
- ATP [cytosol] + CoA [cytosol] + H+ [periplasm] + Tetradecenoate (n-C14:1) [periplasm] => AMP [cytosol] + H+ [cytosol] + Diphosphate [cytosol] + Tetradecenoyl-CoA (n-C14:1CoA) [cytosol]. Fatty-acid-CoA ligase (tetradecenoate transport via vectoral Co-A coupling), no gene assigned.
- H2O + Tetradecenoyl-CoA (n-C14:1CoA) => CoA + H+ + Tetradecenoate (n-C14:1) in the cytosol. Fatty-acid-CoA thioesterase (tetradecenoate), no gene assigned.
- ATP [cytosol] + CoA [cytosol] + H+ [periplasm] + Hexadecenoate (n-C16:1) [periplasm] => AMP [cytosol] + H+ [cytosol] + Hexadecenoyl-CoA (n-C16:1CoA) [cytosol] + Diphosphate [cytosol]. Fatty-acid-CoA ligase (hexadecenoate transport via vectoral Co-A coupling), no gene assigned.
- H2O + Hexadecenoyl-CoA (n-C16:1CoA) => CoA + H+ + Hexadecenoate (n-C16:1) in the cytosol. Fatty-acid-CoA thioesterase (hexadecenoate), encoded by I6G39_RS04130 [WP_059107807_1].
- ATP [cytosol] + CoA [cytosol] + H+ [periplasm] + Octadecenoate (n-C18:1) [periplasm] => AMP [cytosol] + H+ [cytosol] + Octadecenoyl-CoA (n-C18:1CoA) [cytosol] + Diphosphate [cytosol]. Fatty-acid-CoA ligase (octadecenoate transport via vectoral Co-A coupling), no gene assigned.
- Acetyl-CoA + D-Glucosamine 1-phosphate => N-Acetyl-D-glucosamine 1-phosphate + CoA + H+ in the cytosol. Glucosamine-1-phosphate N-acetyltransferase (EC 2.3.1.157), encoded by WP_059107705.1.
- N-Acetyl-D-glucosamine 1-phosphate + H+ + UTP => Diphosphate + UDP-N-acetyl-D-glucosamine in the cytosol. UDP-N-acetylglucosamine diphosphorylase (EC 2.7.7.23), encoded by WP_059107705.1 or WP_083498187.1.
- Phosphoenolpyruvate + UDP-N-acetyl-D-glucosamine => Phosphate + UDP-N-acetyl-3-O-(1-carboxyvinyl)-D-glucosamine in the cytosol. UDP-N-acetylglucosamine 1-carboxyvinyltransferase (EC 2.5.1.7), encoded by I6G39_RS03380 [WP_059107905_1] or murA [WP_059107937_1].
- H+ + NADPH + UDP-N-acetyl-3-O-(1-carboxyvinyl)-D-glucosamine => NADP+ + UDP-N-acetylmuramate in the cytosol. UDP-N-acetylenolpyruvoylglucosamine reductase (EC 1.3.1.98), encoded by murB [WP_059106859_1].
- L-Alanine + ATP + UDP-N-acetylmuramate => ADP + H+ + Phosphate + UDP-N-acetylmuramoyl-L-alanine in the cytosol. UDP-N-acetylmuramoyl-L-alanine synthetase (EC 6.3.2.8), encoded by murC [WP_059107125_1].
- ATP + D-Glutamate + UDP-N-acetylmuramoyl-L-alanine => ADP + H+ + Phosphate + UDP-N-acetylmuramoyl-L-alanyl-D-glutamate in the cytosol. UDP-N-acetylmuramoyl-L-alanyl-D-glutamate synthetase (EC 6.3.2.9), encoded by murD [WP_059106617_1].
- Meso-2,6-Diaminoheptanedioate + ATP + UDP-N-acetylmuramoyl-L-alanyl-D-glutamate => ADP + H+ + Phosphate + UDP-N-acetylmuramoyl-L-alanyl-D-gamma-glutamyl-meso-2,6-diaminopimelate in the cytosol. UDP-N-acetylmuramoyl-L-alanyl-D-glutamyl-meso-2,6-diaminopimelate synthetase (EC 6.3.2.13), encoded by I6G39_RS08185 [WP_059106489_1] or murT [WP_059107793_1].
- D-Glucose 1-phosphate + H+ + UTP => Diphosphate + UDPglucose in the cytosol. UTP-glucose-1-phosphate uridylyltransferase (irreversible) (EC 2.7.7.9), encoded by galU [WP_059108011_1].
- D-Fructose 6-phosphate + L-Glutamine => D-Glucosamine 6-phosphate + L-Glutamate in the cytosol. Glutamine-fructose-6-phosphate transaminase (EC 2.6.1.16), encoded by I6G39_RS00255 [WP_059106982_1] or glmS [WP_059107930_1].
- D-Glucosamine 1-phosphate <=> D-Glucosamine 6-phosphate in the cytosol. Phosphoglucosamine mutase (EC 5.4.2.10), encoded by glmM [WP_059107931_1].
- D-Glutamate <=> L-Glutamate in the cytosol. Glutamate racemase (EC 5.1.1.3), encoded by racE [WP_059106606_1].
- H2O + Two linked disacharide pentapeptide and tripeptide murein units (uncrosslinked, middle of chain) => D-Alanine + Two linked disacharide tetrapeptide and tripeptide murein units (uncrosslinked, middle of chain) in the extracellular space. Murein D,D-carboxypeptidase (murein5p3p) (periplasm) (EC 3.4.16.4), encoded by pbp4 [WP_059106346_1].
- H2O + 1D-myo-Inositol 1-phosphate => Myo-Inositol + Phosphate in the cytosol. Myo-inositol 1-phosphatase (EC 3.1.3.25), encoded by I6G39_RS07735 [WP_059106572_1] or I6G39_RS02620 [WP_059107516_1].
- 2 Undecaprenyl-diphospho-N-acetylmuramoyl-(N-acetylglucosamine)-L-ala-D-glu-meso-2,6-diaminopimeloyl-D-ala-D-ala => 2 H+ + Two linked disacharide pentapeptide murein units (uncrosslinked, middle of chain) + 2 Undecaprenyl diphosphate in the extracellular space. Murein polymerizing transglycosylase, encoded by I6G39_RS06285 [WP_059106777_1].
- Two linked disacharide pentapeptide murein units (uncrosslinked, middle of chain) => D-Alanine + Two disacharide linked murein units, pentapeptide crosslinked tetrapeptide (A2pm->D-ala) (middle of chain) in the extracellular space. Murein crosslinking transpeptidase 1A:(A2pm->D-ala) (periplasm), encoded by I6G39_RS06285 [WP_059106777_1].
- H2O + Two disacharide linked murein units, pentapeptide crosslinked tetrapeptide (A2pm->D-ala) (middle of chain) => D-Alanine + Two disacharide linked murein units, tetrapeptide corsslinked tetrapeptide (A2pm->D-ala) (middle of chain) in the extracellular space. Murein D,D-carboxypeptidase (murein5px4p) (periplasm) (EC 3.4.16.4), encoded by pbp4 [WP_059106346_1].
- Two linked disacharide pentapeptide murein units (uncrosslinked, middle of chain) => D-Alanyl-D-alanine + Two disacharide linked murein units, pentapeptide corsslinked tripeptide (A2pm->A2pm) (middle of chain) in the extracellular space. Murein crosslinking transpeptidase 1B:(A2pm->A2pm) (periplasm), encoded by I6G39_RS06285 [WP_059106777_1].
- H2O + Two linked disacharide pentapeptide murein units (uncrosslinked, middle of chain) => D-Alanine + Two linked disacharide pentapeptide and tetrapeptide murein units (uncrosslinked, middle of chain) in the extracellular space. Murein D,D-carboxypeptidase (murein5p5p) (periplasm) (EC 3.4.16.4), encoded by pbp4 [WP_059106346_1].
- H2O + Two linked disacharide pentapeptide and tetrapeptide murein units (uncrosslinked, middle of chain) => D-Alanine + Two linked disacharide tetrapeptide murein units (uncrosslinked, middle of chain) in the extracellular space. Murein D,D-carboxypeptidase (murein5p4p) (periplasm) (EC 3.4.16.4), encoded by pbp4 [WP_059106346_1].
- Two linked disacharide pentapeptide murein units (uncrosslinked, middle of chain) + Undecaprenyl-diphospho-N-acetylmuramoyl-(N-acetylglucosamine)-L-ala-D-glu-meso-2,6-diaminopimeloyl-D-ala-D-ala => H+ + Three linked disacharide pentapeptide murein units (uncrosslinked, middle of chain) + Undecaprenyl diphosphate in the extracellular space. Murein polymerizing transglycosylase 2 (three linked units), encoded by I6G39_RS06285 [WP_059106777_1].
- Three linked disacharide pentapeptide murein units (uncrosslinked, middle of chain) => 2 D-Alanine + Three disacharide linked murein units (pentapeptide crosslinked tetrapeptide (A2pm->D-ala) tetrapeptide corsslinked tetrapeptide (A2pm->D-ala)) (middle of chain) in the extracellular space. Murein crosslinking transpeptidase 1A:(A2pm->D-ala) (periplasm), encoded by I6G39_RS06285 [WP_059106777_1].
- H2O + Three disacharide linked murein units (pentapeptide crosslinked tetrapeptide (A2pm->D-ala) tetrapeptide corsslinked tetrapeptide (A2pm->D-ala)) (middle of chain) => D-Alanine + Three disacharide linked murein units (tetrapeptide crosslinked tetrapeptide (A2pm->D-ala) & tetrapeptide corsslinked tetrapeptide (A2pm->D-ala)) (middle of chain) in the extracellular space. Murein D,D-carboxypeptidase (murein5px4px4p) (periplasm) (EC 3.4.16.4), encoded by pbp4 [WP_059106346_1].
- H2O + Undecaprenyl diphosphate => H+ + Phosphate + Undecaprenyl phosphate in the cytosol. Undecaprenyl-diphosphatase, no gene assigned.

Genes: fabZ, ymfI, I6G39_RS01075, I6G39_RS03585, I6G39_RS04130, WP_059107705.1, galU, I6G39_RS00255, glmS, racE, I6G39_RS06285, pbp4, I6G39_RS07735, I6G39_RS02620, mraY, glmM, I6G39_RS08185, murT, I6G39_RS03380, murA, WP_083498187.1, I6G39_RS06415, murD, murC, murB, I6G39_RS03590

Subsystem: Cell Envelope Biosynthesis